Glycerol degradation via glycerol kinase pathway in Loxia curvirostra

Class: Polyol metabolism. Proteins placed by automatic annotation (unreviewed entries).

Sub-pathway: sn-glycerol 3-phosphate from glycerol
Step 1 of 1: glycerol kinase (EC 2.7.1.30). Genes: Gk_0 (LOXCUR_R01320, A0A7K7IQY4)
  glycerol + ATP = sn-glycerol 3-phosphate + ADP + H(+) [RHEA:21644]

Not placed at a step:
Other members. Genes: Gk_1 (LOXCUR_R02235, A0A7K7IUX0)
